Organism: Deinococcus irradiatisoli. Proteins placed by automatic annotation (unreviewed entries).

Sub-pathway: sulfite from sulfate
Step 1 of 3: sulfate adenylyltransferase (EC 2.7.7.4). Genes: sat (DKM44_04540, A0A2Z3JLB1)
  sulfate + ATP + H(+) = adenosine 5'-phosphosulfate + diphosphate [RHEA:18133]
Step 2 of 3: adenylyl-sulfate kinase (EC 2.7.1.25). Genes: cysC (DKM44_04550, A0A2Z3JGW4)
  adenosine 5'-phosphosulfate + ATP = 3'-phosphoadenylyl sulfate + ADP + H(+) [RHEA:24152]

Pathway: hydrogen sulfide biosynthesis (sulfur metabolism) in Deinococcus irradiatisoli.
